Solute transport > primary active transport > VHP PPase family
Cyanidioschyzon merolae, MapMan bin assignment (Mercator4 X4, Ensembl Plants 39)

Identifier: 24.1.4
Parent bin: Solute transport > primary active transport
Child terms with annotated genes: Solute transport > primary active transport > VHP PPase family > VHP2 proton-translocating pyrophosphatase (1)

Solute transport > primary active transport > VHP PPase family > VHP2 proton-translocating pyrophosphatase (1):
CYME_CMO102C
